Nucleotide metabolism > purines
Actinidia chinensis, MapMan bin assignment (PLAZA 5.0)

Identifier: 6.1
Parent bin: Nucleotide metabolism
Child terms with annotated genes: Nucleotide metabolism > purines > ribonucleotide (RN) anabolism (17); Nucleotide metabolism > purines > GMP biosynthesis (8); Nucleotide metabolism > purines > salvage pathway (13); Nucleotide metabolism > purines > phosphotransfers (13); Nucleotide metabolism > purines > catabolism (15); Nucleotide metabolism > purines > extracellular ATP (12)

Nucleotide metabolism > purines > ribonucleotide (RN) anabolism (17):
- Actinidia00580
- Actinidia00931
- Actinidia02320
- Actinidia02926
- Actinidia03245
- Actinidia06676
- Actinidia06777
- Actinidia11005
- Actinidia11100
- Actinidia11434
- Actinidia13914
- Actinidia20475
- Actinidia25354
- Actinidia26868
- Actinidia27848
- Actinidia29604
- Actinidia33114

Nucleotide metabolism > purines > GMP biosynthesis (8):
- Actinidia02002
- Actinidia11847
- Actinidia12755
- Actinidia14566
- Actinidia20746
- Actinidia26213
- Actinidia27641
- Actinidia31169

Nucleotide metabolism > purines > salvage pathway (13):
Actinidia15616, Actinidia01739, Actinidia14444, Actinidia13226, Actinidia17764, Actinidia10190, Actinidia19661, Actinidia05193, Actinidia27459, Actinidia02110, Actinidia40019, Actinidia22334, Actinidia22687

Nucleotide metabolism > purines > phosphotransfers (13):
- Actinidia11229
- Actinidia25593
- Actinidia00081
- Actinidia09347
- Actinidia29192
- Actinidia08861
- Actinidia29405
- Actinidia05908
- Actinidia38703
- Actinidia09671
- Actinidia08521
- Actinidia13841
- Actinidia36184

Nucleotide metabolism > purines > catabolism (15):
- Actinidia02195
- Actinidia05443
- Actinidia11427
- Actinidia16323
- Actinidia25619
- Actinidia25909
- Actinidia29822
- Actinidia30724
- Actinidia33290
- Actinidia33705
- Actinidia33845
- Actinidia34731
- Actinidia38005
- Actinidia39456
- Actinidia40084

Nucleotide metabolism > purines > extracellular ATP (12):
Actinidia04104, Actinidia05565, Actinidia19382, Actinidia19383, Actinidia19809, Actinidia23446, Actinidia26986, Actinidia30322, Actinidia30492, Actinidia31613, Actinidia33198, Actinidia33882
